# Bacterial chemotaxis - Pseudomonas silvicola
KEGG pathway psiv02030
Organism: Pseudomonas silvicola (Prokaryotes > Bacteria > other Gammaproteobacteria > Pseudomonas)
Derived from the reference map by orthology, which does not show that the pathway is active here.
Only part of this genome's gene assignments is listed here.
Class: Cellular Processes > Cell motility

Interactions and regulation (reference wiring, genes placed by orthology):
- Key: -> activation, -| inhibition, => induced expression, =| repressed expression, --- binding, -+- dissociation, ..> indirect effect, -/- lost interaction, ... state change.
- LZ023_33215 [cheBR] -> LZ023_02300 [mcp] group (LZ023_02300 [mcp], LZ023_06785 [mcp], LZ023_10085 [mcp], LZ023_23750 [mcp]) (methylation, inhibition)
- LZ023_30835 [cheB]/LZ023_33215 [cheBR] -> LZ023_02300 [mcp] group (demethylation, inhibition)
- Dipeptide -> LZ023_09225 [dppA]/LZ023_09235 [dppA]

Genes:
- fliG (LZ023_05885): flagellar motor switch protein FliG [K02410]
- fliG (LZ023_30955): flagellar motor switch protein FliG [K02410]
- fliM (LZ023_05855): flagellar motor switch protein FliM [K02416]
- fliM (LZ023_30910): flagellar motor switch protein FliM [K02416]
- fliN (LZ023_05850): flagellar motor switch protein FliN [K02417]
- fliN (LZ023_30905): flagellar motor switch protein FliN [K02417]
- LZ023_02300: methyl-accepting chemotaxis protein [K03406]
- LZ023_06785: methyl-accepting chemotaxis protein [K03406]
- LZ023_10085: methyl-accepting chemotaxis protein [K03406]
- LZ023_23750: methyl-accepting chemotaxis protein [K03406]
- LZ023_30835: chemotaxis response regulator protein-glutamate methylesterase [K03412; EC 3.1.1.61, 3.5.1.44]
- LZ023_09225: ABC transporter substrate-binding protein [K12368]
- LZ023_09235: ABC transporter substrate-binding protein [K12368]
- LZ023_33215: SAM-dependent methyltransferase [K13924; EC 2.1.1.80, 3.1.1.61]
